L-serine biosynthesis in Helopsaltes ochotensis

Class: Amino-acid biosynthesis. Proteins placed by automatic annotation (unreviewed entries).

Sub-pathway: L-serine from 3-phospho-D-glycerate
Step 1 of 3: phosphoglycerate dehydrogenase (EC 1.1.1.95). Genes: Phgdh (LOCOCH_R07413, A0A7L1RCJ7)
  (2R)-3-phosphoglycerate + NAD(+) = 3-phosphooxypyruvate + NADH + H(+) [RHEA:12641]
Step 2 of 3: phosphoserine transaminase (EC 2.6.1.52). Genes: Psat1 (LOCOCH_R02833, A0A7L1S4L1)
  O-phospho-L-serine + 2-oxoglutarate = 3-phosphooxypyruvate + L-glutamate [RHEA:14329]
Step 3 of 3: phosphoserine phosphatase (EC 3.1.3.3). Genes: Psph (LOCOCH_R08374, A0A7L1SDD2)
  O-phospho-L-serine + H2O = L-serine + phosphate [RHEA:21208]
  O-phospho-D-serine + H2O = D-serine + phosphate [RHEA:24873]
